(R)-mevalonate degradation in Neotamlana nanhaiensis

Class: Metabolic intermediate metabolism. Proteins placed by automatic annotation (unreviewed entries).

Sub-pathway: (S)-3-hydroxy-3-methylglutaryl-CoA from (R)-mevalonate
Step 1 of 1: hydroxymethylglutaryl-CoA reductase (EC 1.1.1.88). Genes: PK35_14905 (A0A0D7W0N5)
  (R)-mevalonate + 2 NAD(+) + CoA = (3S)-3-hydroxy-3-methylglutaryl-CoA + 2 NADH + 2 H(+) [RHEA:14833]
